EMBL GEMs Moraxella cuniculi DSM 21768: Amino acids and related molecules
Organism: Moraxella cuniculi DSM 21768
4 reactions and 2 genes.
The model file names no subsystems; reactions are grouped by the subsystem or pathway that their identifiers have in BiGG, VMH, KEGG or MetaCyc, so a group may be only a fragment of its pathway.

1. Acetylornithine deacetylase (ACODA_1), EC 3.5.1.14, 3.5.1.16
   N2-Acetyl-L-ornithine + H2O → Acetate + L Ornithine  (cytosol)

2. Ornithine transaminase (ORNTA_1), EC 2.6.1.13
   2-Oxoglutarate + L Ornithine → L-Glutamate + L-Glutamate 5-semialdehyde  (cytosol)
   Genes: WP_076555301.1

3. L methionine S oxide reductase  trdrd (METSR_S1), EC 1.8.4.13, 1.8.4.14
   Reduced thioredoxin + L Methionine S oxide → H2O + L-Methionine + Oxidized thioredoxin  (cytosol)
   Genes: WP_076554893.1

4. L methionine S oxide reductase  H2O2 (METSR_S2)
   Hydrogen peroxide + L-Methionine → H2O + L Methionine S oxide  (cytosol)
   Genes: WP_076554893.1